2583452.3 (emmamglass/ProbioticsAndWomensHealth): Reactions with no subsystem
Organism: Amedibacterium intestinale
81 reactions and 118 genes.
Gene identifiers with a prefix, such as hyo:NNO_1164, appear to be sequence matches in KEGG and can belong to other species.

reaction | equation | compartment | EC | gene rule | PMID
Pled | 2 GTP ⇌ 2 PPi + 2 H+ + cdiGMP | cytosol | 2.7.7.65 | hyo:NNO_1164 or asoc:CB4_03438 or tvi:Thivi_0694 or msj:MSSAC_2753 or kst:KSMBR1_1896 or gba:J421_2715 or mhaz:BHR79_03895 or nap:C3L23_00405 or tjr:TherJR_1765 or nap:C3L23_05350 or pdc:CDIF630_00650 or wsu:WS0414 or awo:Awo_c18710 or hahe:ENC22_03535 or cpro:CPRO_18160 or cpaf:C6V80_04745 or pcay:FRD00_14370 | -
Phosphodiesterase (Misleading) | H2O + cdiGMP ⇌ 5'-Phosphoguanylyl(3'->5')guanosine + H+ | cytosol | 3.1.4.52 | kna:B0W47_00965 or efe:EFER_1580 | -
N-Acetylmuramoyl-Ala amidohydrolase | N-Acetylmuramoyl-Ala + H2O ⇌ N-Acetyl-D-muramoate + L-Alanine | cytosol | 3.5.1.28 | lys:LBYS11_15145 or aarg:Aargi30884_10810 or tje:TJEJU_1010 or lbo:LBWT_17840 or aarg:Aargi30884_04310 or absi:A9CBEGH2_07760 or bcy:Bcer98_3449 or cbol:CGC65_22710 or dni:HX89_04425 or absi:A9CBEGH2_22970 or roc:HF520_02550 or aarg:Aargi30884_08780 or absi:A9CBEGH2_01210 or absi:A9CBEGH2_09970 or toq:HCG51_26940 or micg:GJV80_20440 or geq:CG018_04855 | -
Protein biosynthesis | 0.05 L-Histidine + 0.5 L-Isoleucine + 0.5 L-Leucine + 0.5 L-Lysine + 0.05 L-Tryptophan + 0.5 L-Valine + 0.5 L-Alanine + 0.25 L-Arginine + 0.5 L-Asparagine + 0.5 L-Aspartate + 0.05 L-Cysteine + 0.25 L-Glutamine + 0.5 L-Glutamate + 0.5 Glycine + 0.25 L-Methionine + 0.5 L-Phenylalanine + 0.25 L-Proline + 0.5 L-Serine + 0.5 L-Threonine + 0.25 L-Tyrosine + H2O + 20 ATP → Protein biosynthesis + 20 ADP + 20 Phosphate | cytosol | - | - | -
Biomass Reaction | 0.4 Protein biosynthesis + 0.15 RNA transcription + 0.05 DNA replication + 0.05 Lipid + 0.2 Cofactor Pool + 20 H2O + 20 ATP → Biomass + 20 ADP + 20 Phosphate | cytosol | - | - | -
3'(2'),5'-BISPHOSPHATE-NUCLEOTIDASE-RXN | Adenosine 3-5-bisphosphate + H2O → AMP + Phosphate | cytosol | 3.1.3.7 | aarg:Aargi30884_11390 or cbut:ATN24_07660 or kst:KSMBR1_2007 or aarg:Aargi30884_21950 or aarg:Aargi30884_03900 or absi:A9CBEGH2_08570 or vat:B7L28_04205 or pft:JBW_03042 or dat:HRM2_10850 or absi:A9CBEGH2_02940 | -
UDP-glucose:ditrans,octacis-undecaprenyl-phosphate glucose phosphotransferase | (2Z,6Z,10Z,14Z,18Z,22Z,26Z,30Z,34E,38E)-3,7,11,15,19,23,27,31,35,39,43-undecamethyltetratetraconta-2,6,10,14,18,22,26,30,34,38,42-undecaen-1-yl phosphate + UDP-glucose ⇌ alpha-D-Glucopyranosyl-diphospho-ditrans,octacis-undecaprenol + UMP | cytosol | 2.7.8.31 | psu:Psesu_2996 or hpel:HZS54_06045 | -
Purine-Nucleoside:Phosphate Ribosyltransferase | Purine + Ribose 1-phosphate → Nebularine + Phosphate | cytosol | 2.4.2.1 | aarg:Aargi30884_26210 or aarg:Aargi30884_26290 or ols:Olsu_1422 | -
6-Phospho-Beta-D-Glucosyl-(1->4)-D-Glucose 6-Phosphoglucohydrolase | cellobiose 6-phoshate + H2O ⇌ beta-D-Glucose + beta-D-Glucose 6-phosphate | cytosol | 3.2.1.86 | absi:A9CBEGH2_20050 or absi:A9CBEGH2_20690 or aarg:Aargi30884_17620 or absi:A9CBEGH2_15770 or absi:A9CBEGH2_19940 or absi:A9CBEGH2_15760 or absi:A9CBEGH2_15790 or aarg:Aargi30884_11290 or absi:A9CBEGH2_19410 or aarg:Aargi30884_08810 or absi:A9CBEGH2_15700 or tae:TepiRe1_0055 or absi:A9CBEGH2_15690 or aarg:Aargi30884_17880 or absi:A9CBEGH2_19890 | -
dTDPglucose 4-epimerase | dTDPglucose ⇌ dTDP-galactose | cytosol | 5.1.3.2 | absi:A9CBEGH2_22290 or aarg:Aargi30884_24350 | -
ATP:N-acetyl-D-glucosamine 1-phosphotransferase | N-Acetyl-beta-D-glucosamine + ATP ⇌ 2-acetamido-2-deoxy-1-O-phosphonato-alpha-D-glucopyranose + ADP + H+ | cytosol | 2.7.1.162 | pmz:HMPREF0659_A5818 or eak:EKH55_3306 | -
2-dehydro-L-idonate:NADP+ 5-oxidoreductase | 2-Dehydro-D-galactonate + NADP ⇌ 2,5-diketo-D-gluconate + NADPH + H+ | cytosol | 1.1.1.274 | puf:UFO1_0700 or aarg:Aargi30884_08850 or meg:DKB62_01910 | -
O3-Acetyl-L-serine acetate-lyase (adding hydrogen sulfide) | H2S2O3 + O-Acetyl-L-serine + trdrd ⇌ Acetate + H+ + Sulfite + L-Cysteine + trdox | cytosol | 2.5.1.47, 2.5.1.49 | aeq:AEQU_1955 or absi:A9CBEGH2_03210 or gfe:Gferi_06120 | -
Hydrogen Sulfide Nadp Oxidoreductase | 3 H2O + NADP + H2S ⇌ NADPH + 5 H+ + Sulfite | cytosol | - | rpc:RPC_0660 | -
2-Propyn-1-al:NAD+ oxidoreductase | 2-Propyn-1-al + H2O + NAD ⇌ Propynoate + NADH + 2 H+ | cytosol | 1.2.1.3 | aarg:Aargi30884_10040 or absi:A9CBEGH2_11240 | -
3alpha,7alpha-Dihydroxy-5beta-cholestan-26-al:NAD+ oxidoreductase | 3alpha,7alpha-Dihydroxy-5beta-cholestan-26-al + H2O + NAD ⇌ 3alpha,7alpha-Dihydroxy-5beta-cholestanate + NADH + 2 H+ | cytosol | 1.2.1.3 | aarg:Aargi30884_10040 or absi:A9CBEGH2_11240 | -
Atp:L-Selenomethione S-Adenosyltransferase | Selenomethionine + H2O + ATP ⇌ Se-Adenosylselenomethionine + Phosphate + PPi + H+ | cytosol | 2.5.1.6 | absi:A9CBEGH2_18600 or absi:A9CBEGH2_04770 | -
2-Acylglycerol Acylhydrolase | 2-Glyceride + H2O ⇌ Carboxylic acid + H+ + Glycerol | cytosol | 3.1.1.23 | pmy:Pmen_2705 | -
Monocarboxylic acid amide amidohydrolase | Monocarboxylic acid amide + H2O ⇌ NH3 + Carboxylic acid | cytosol | 3.5.1.4 | fbt:D770_25305 or lagg:B0E33_10030 | -
cardiolipin synthase (periplasmic, n-C18:0) | 2 Phosphatidylglycerol dioctadecanoyl ⇌ cardiolipin tetraoctadecanoyl + Glycerol | cytosol | - | - | -
cardiolipin hydrolase (periplasm, n-C18:0) | cardiolipin tetraoctadecanoyl + H2O ⇌ 1,2-dioctadecanoyl-sn-glycerol 3-phosphate + Phosphatidylglycerol dioctadecanoyl | cytosol | - | - | -
stearoyl-1-acylglycerol-3-phosphate O-acyltransferase | strcoa + 1-octadecanoyl-sn-glycerol 3-phosphate + H+ ⇌ 1,2-dioctadecanoyl-sn-glycerol 3-phosphate + CoA | cytosol | 2.3.1.51 | - | -
Lipid composition | 0.005 Phosphatidylglycerophosphate ditetradecanoyl + 0.005 Phosphatidylglycerophosphate dihexadecanoyl + 0.005 Phosphatidylglycerol dioctadecanoyl + 0.005 Diglucosyl-1,2 dipalmitoylglycerol + 0.005 Diglucosyl-1,2 dimyristoylglycerol + 0.005 Monoglucosyl-1,2 dipalmitoylglycerol + 0.005 Monoglucosyl-1,2 dimyristoylglycerol → Lipid | cytosol | - | - | -
Glycodeoxycholate amidohydrolase | Glycodeoxycholate + H2O ⇌ Deoxycholate + Glycine | cytosol | 3.5.1.24 | mtem:GCE86_13070 or aarg:Aargi30884_20240 | -
Taurodeoxycholate amidohydrolase | Taurodeoxycholate + H2O ⇌ Taurine + Deoxycholate | cytosol | 3.5.1.24 | mtem:GCE86_13070 or aarg:Aargi30884_20240 | -
Melibiose Galactohydrolase (Glc-A) | H2O + Melibiose ⇌ Galactose + ALPHA-D-GLUCOSE | cytosol | - | taz:TREAZ_2577 | -
(FeFe)-hydrogenase | 2 H+ + 2 Reducedferredoxin ⇌ 2 Oxidizedferredoxin + H2 | cytosol | 1.12.7.2, 1.12.99.- | nth:Nther_0884 | -
Hydrogen-sulfide:ferredoxin oxidoreductase | 7 H+ + Selenite + 6 Reducedferredoxin ⇌ 3 H2O + Selenide + 6 Oxidizedferredoxin | cytosol | 1.8.7.1 | absi:A9CBEGH2_09460 | -
Hydrogen selenide:NADP+ oxidoreductase | 3 H2O + 3 NADPH + Selenide ⇌ 3 NADP + 10 H+ + Selenite | cytosol | 1.8.1.2 | - | -
AMP,sulfite:(acceptor) oxidoreductase | 2 Cytochrome c3+ + AMP + Selenite ⇌ 2 Cytochrome c2+ + Adenylylselenate | cytosol | 1.8.99.2 | med:MELS_1712 | -
ATP:adenylylsulfate 3'-phosphotransferase | ATP + Adenylylselenate ⇌ 3'-Phosphoadenylylselenate + ADP + H+ | cytosol | 2.7.1.25 | pmob:HG718_01310 or ncb:C0V82_24725 or abs:AZOBR_140268 or bja:bll1475 or mey:TM49_16780 or amt:Amet_3492 or nio:NITINOP_1277 or brj:BKD03_09870 | -
GDP-mannose:D-Glc-beta-(1->4)-Glc-alpha-1-diphospho-ditrans,octacis-undecaprenol 3-alpha-mannosyltransferase | D-Glc-beta-(1->4)-Glc-alpha-1-diphospho-ditrans,octacis-undecaprenol + GDP-mannose ⇌ D-Man-alpha-(1->3)-D-Glc-beta-(1->4)-D-Glc-alpha-1-diphospho-ditrans,octacis-undecaprenol + GDP | cytosol | 2.4.1.252 | mpar:F7D14_17230 | -
4-(phosphonooxy)threonine:NAD oxidoreductase | NAD + 4-(Phosphonooxy)-threonine → NADH + CO2 + 3-Amino-2-oxopropyl phosphate | cytosol | 1.1.1.262 | rhj:HZY79_12550 | -
NADH:(quinone-acceptor) oxidoreductase | Vitamin K + NADH + H+ ⇌ Reduced Vitamin K + NAD | cytosol | 1.6.5.2 | bcef:BcrFT9_02548 or dfc:DFI_08480 | -
Os03g0599800 protein | UDP-L-arabinofuranose ⇌ UDP-L-arabinose | cytosol | 5.4.99.30 | aarg:Aargi30884_09990 | -
precorrin-6Y C5,15-methyltransferase (decarboxylating) | Cobalt-precorrin 6B + 2 S-Adenosyl-L-methionine ⇌ Cobalt-precorrin 8 + CO2 + 2 S-Adenosyl-homocysteine + H+ | cytosol | 2.1.1.132 | mbn:Mboo_1230 | -
[enzyme]-S-sulfanylcysteine:tRNA-uridine sulfurtransferase(ATP-hydrolysing) | tRNA uridine + C15812 + ATP ⇌ tRNA containing s2U + C15811 + PPi + AMP | cytosol | 2.8.1.4 | absi:A9CBEGH2_04360 | -
CTP:tRNA cytidylyltransferase | tRNA with a 3' cytidine + CTP ⇌ tRNA with a 3' CC + PPi + H+ | cytosol | 2.7.7.72 | absi:A9CBEGH2_02240 or jpo:G7058_11125 or lhg:JMUB5056_1365 | -
ATP:tRNA adenylyltransferase | tRNA with a 3' CC + ATP ⇌ tRNA with a 3' CCA end + PPi + H+ | cytosol | 2.7.7.72 | absi:A9CBEGH2_02240 or jpo:G7058_11125 or lhg:JMUB5056_1365 | -
Glucose 6-Phosphate Dehydrogenase (G6P-A) | NADP + 6-O-phosphonato-alpha-D-glucopyranose ⇌ NADPH + H+ + 6-phospho-D-glucono-1-5-lactone | cytosol | 1.1.1.49 | absi:A9CBEGH2_14990 | -
tRNA-guanine:queuine tRNA-ribosyltransferase | Base Q + tRNA guanine ⇌ tRNA queuine + Guanine | cytosol | 2.4.2.29 | absi:A9CBEGH2_13720 | -
Acetaldehyde oxime hydro-lyase | Aldoxime ⇌ R-CN + H2O | cytosol | 4.99.1.5 | noh:G5V57_16060 | -
Udp Glucose Nad 6 Oxidoreductase | H2O + NAD + UDP-glucose → NADH + 4 H+ + UDPglucuronate | cytosol | - | absi:A9CBEGH2_21850 | -
(5-L-Glutamyl)-Peptide:Se-Methylselenocysteine 5-Glutamyltransferase | Se-Methylselenocysteine + (5-L-Glutamyl)-peptide ⇌ 5-L-Glutamyl-Se-methylselenocysteine + Peptide | cytosol | 2.3.2.2 | hpaz:K756_11830 | -
gamma-glutamyltranspeptidase family protein | Leukotriene C4 + H2O ⇌ LTD4 + 2-Aminoglutaric acid | cytosol | 2.3.2.2 | hpaz:K756_11830 | -
Gamma Glutamyl Beta Aminopropiononitrile Amidohydrolase | 2-Aminoglutaric acid + H+ + L-3-Cyanoalanine → gamma-Glutamyl-3-aminopropiononitrile + H2O + CO2 | cytosol | - | hpaz:K756_11830 | -
CDP-Diacylglycerol pyrophostatase (n-C16:0) | CDP-1,2-dihexadecanoylglycerol + H2O ⇌ 1,2-dihexadecanoyl-sn-glycerol 3-phosphate + CMP + H+ | cytosol | 3.6.1.26 | - | -
diacylglycerol kinase (n-C16:0) | ATP + 1,2-Diacyl-sn-glycerol dihexadecanoyl ⇌ ADP + 1,2-dihexadecanoyl-sn-glycerol 3-phosphate | cytosol | 2.7.1.107 | - | -
palmitoyl-1-acylglycerol-3-phosphate O-acyltransferase | 1-hexadecanoyl-sn-glycerol 3-phosphate + Palmitoyl-CoA ⇌ CoA + 1,2-dihexadecanoyl-sn-glycerol 3-phosphate | cytosol | 2.3.1.51 | - | -
myristoyl-glycerol-3-phosphate O-acyltransferase | Myristoyl-CoA + Glycerol-3-phosphate ⇌ 1-tetradecanoyl-sn-glycerol 3-phosphate + CoA | cytosol | 2.3.1.15 | - | -
myristoyl-1-acylglycerol-3-phosphate O-acyltransferase | H+ + Myristoyl-CoA + 1-tetradecanoyl-sn-glycerol 3-phosphate ⇌ CoA + 1,2-ditetradecanoyl-sn-glycerol 3-phosphate | cytosol | 2.3.1.51 | - | -
CDP-Diacylglycerol pyrophostatase (n-C14:0) | CDP-1,2-ditetradecanoylglycerol + H2O ⇌ 1,2-ditetradecanoyl-sn-glycerol 3-phosphate + CMP + H+ | cytosol | 3.6.1.26 | - | -
diacylglycerol kinase (n-C14:0) | ATP + 1,2-Diacyl-sn-glycerol ditetradecanoyl ⇌ ADP + 1,2-ditetradecanoyl-sn-glycerol 3-phosphate | cytosol | 2.7.1.107 | - | -
Phosphatidylglycerol synthase (n-C14:0) | CDP-1,2-ditetradecanoylglycerol + Glycerol-3-phosphate ⇌ Phosphatidylglycerophosphate ditetradecanoyl + CMP | cytosol | 2.7.8.5 | - | -
DNA replication | dATP + 0.5 dCTP + TTP + 0.5 dGTP + 4 ATP + H2O → DNA replication + 4 ADP + 4 Phosphate + PPi | cytosol | - | - | -
Dihydrodipicolinate Reductase | NAD(P)+ + tetrahydrodipicolinate ⇌ Dihydrodipicolinate + NADH-P-OR-NOP + H+ | cytosol | 1.3.1.26 | - | -
RNA transcription | 0.5 CTP + 0.5 UTP + 2 ATP + 0.5 GTP + H2O → RNA transcription + 2 ADP + 2 Phosphate + PPi | cytosol | - | - | -
myristoyl-UDP-glucosyltransferase (monoglucosyl) | 1,2-Diacyl-sn-glycerol ditetradecanoyl + UDP-glucose ⇌ UDP + Monoglucosyl-1,2 dimyristoylglycerol | cytosol | - | - | -
myristoyl-UDP-glucosyltransferase (diglucosyl) | Monoglucosyl-1,2 dimyristoylglycerol + UDP-glucose ⇌ Diglucosyl-1,2 dimyristoylglycerol + UDP | cytosol | - | - | -
Sodium Pump | 2 K+ [extracellular] + H2O [extracellular] + ATP [cytosol] + 3 Na+ [extracellular] ⇌ 2 K+ [cytosol] + ADP [cytosol] + Phosphate [cytosol] + H+ [cytosol] + 3 Na+ [cytosol] | several | 3.6.3.9, 7.2.2.l | - | -
Myristicoyl-CoA desaturase (n-C14:0CoA -> n-C14:1CoA) | NADPH + O2 + 2 H+ + Myristoyl-CoA ⇌ 2 H2O + NADP + Tetradecenoyl-CoA | cytosol | - | - | -
fatty acid oxidation (double bonds on even num. carbon), peroxisomal | Tetradecenoyl-CoA + 6 H2O + 6 NAD + NADPH + 6 O2 + 6 CoA ⇌ 6 NADH + NADP + 7 Acetyl-CoA + 6 H2O2 + 6 H+ | cytosol | - | - | -
acetyl-CoA:phosphinothricin N-acetyltransferase | L-2-Amino-4-(hydroxymethylphosphinyl)butanoate + Acetyl-CoA ⇌ N-Acetylphinothricin + CoA + H+ | cytosol | 2.3.1.183 | mmw:Mmwyl1_0488 | -
Fatty acid oxidation (double bond on even num. carbon), peroxisomal | Hexadecenoyl-CoA + 7 H2O + 7 NAD + NADPH + 7 O2 + 7 CoA ⇌ 7 NADH + NADP + 8 Acetyl-CoA + 7 H2O2 + 7 H+ | cytosol | - | - | -
Fatty acid oxidation (double bond on even num. carbon), peroxisomal | Octadecenoyl-CoA + 8 H2O + 8 NAD + NADPH + 8 O2 + 8 CoA ⇌ 8 NADH + NADP + 9 Acetyl-CoA + 8 H2O2 + 8 H+ | cytosol | - | - | -
b-ketoacyl synthetase (n-C18:1) | 15 NADPH + Acetyl-CoA + 22 H+ + 8 Malonyl-CoA ⇌ octadecenoate + 7 H2O + 15 NADP + 9 CoA + 8 CO2 | cytosol | - | - | -
fatty-acid--CoA ligase (octadecenoate) | ATP + CoA + octadecenoate ⇌ PPi + AMP + Octadecenoyl-CoA | cytosol | - | - | -
stearoyl-CoA desaturase (n-C18:0CoA -> n-C18:1CoA) | NADPH + O2 + 2 H+ + strcoa ⇌ 2 H2O + NADP + Octadecenoyl-CoA | cytosol | - | - | -
Cofactor Pool | 0.005 BIOT + 0.005 ABEE + 0.005 Ca2+ + 0.005 PAN + 0.005 Pyridoxol + 0.005 Folate + 0.005 Nicotinamide + 0.005 Riboflavin + 0.005 Thiamin + 0.005 Co2+ + 0.005 Mn2+ + 0.005 Mg + 0.005 Na+ + 0.005 Fe2+ + 0.005 K+ + 0.005 Cl- + 0.005 Acetyl-CoA + 0.0005 CoA + 0.0005 FAD + 0.005 NAD + 0.005 NADH + 0.005 NADP + 0.005 NADPH + 0.005 ATP + 0.005 ADP + 0.5 Phosphate + 0.005 PPi + 0.005 GTP + 0.005 GDP → Cofactor Pool | cytosol | - | - | -
palmitoyl-UDP-glucosyltransferase (monoglucosyl) | 1,2-Diacyl-sn-glycerol dihexadecanoyl + UDP-glucose ⇌ UDP + Monoglucosyl-1,2 dipalmitoylglycerol | cytosol | - | - | -
palmitoyl-UDP-glucosyltransferase (diglucosyl) | Monoglucosyl-1,2 dipalmitoylglycerol + UDP-glucose ⇌ Diglucosyl-1,2 dipalmitoylglycerol + UDP | cytosol | - | - | -
rxn40643_c | 4 O2 + 2 L-Arginine + 4 H+ + 3 Reduced-flavodoxins ⇌ 4 H2O + 2 Citrulline + 2 NO + 3 Oxidized-flavodoxins | cytosol | 1.14.14.47 | - | -
nitric oxide, NADPH2:oxygen oxidoreductase | NADPH + 2 O2 + 2 NO → 2 Nitrate + NADP + H+ | cytosol | 1.14.12.17 | - | -
Nitrite:Nitrite Oxidoreductase | 3 Nitrite ⇌ H2O + H+ + Nitrate + 2 NO | cytosol | 1.7.6.1 | - | -
Phosphatidylglycerol synthase (n-C16:0) | Glycerol-3-phosphate + CDP-1,2-dihexadecanoylglycerol ⇌ Phosphatidylglycerophosphate dihexadecanoyl + CMP | cytosol | 2.7.8.5 | - | -
Lumped Isoleucine Synthesis | NADPH + H+ + 2-Aceto-2-hydroxybutanoate ⇌ 3MOP + H2O + NADP | cytosol | 1.1.1.86, 4.2.1.9 | - | -
RXN-10033 | NH3 + H+ + 5-Dehydroquinate → 4 H2O + ABEE | cytosol | - | - | -
Palmitoyl-CoA desaturase (n-C16:0CoA -> n-C16:1CoA) | NADPH + O2 + 2 H+ + Palmitoyl-CoA ⇌ 2 H2O + NADP + Hexadecenoyl-CoA | cytosol | - | - | -
Glycerol-3-Phosphate: Acyl-Coa Acyltransferase (16:0) | H+ + Glycerol-3-phosphate + Palmitoyl-CoA ⇌ CoA + 1-hexadecanoyl-sn-glycerol 3-phosphate | cytosol | 2.3.1.15 | - | -
Cyanoglycoside glucohydrolase | Cyanoglycoside + H2O ⇌ Cyanohydrin + D-Glucose | cytosol | 3.2.1.21 | mfol:DXT68_14260 or ess:ATZ33_02735 or aarg:Aargi30884_17630 or sde:Sde_2497 | -
UDPglucose:(S)-4-hydroxymandelonitrile beta-D-glucosyltransferase | UDP-glucose + Cyanohydrin ⇌ Cyanoglycoside + UDP | cytosol | 2.4.1.178, 2.4.1.63, 2.4.1.85 | - | -

Genes: hyo:NNO_1164, asoc:CB4_03438, tvi:Thivi_0694, msj:MSSAC_2753, kst:KSMBR1_1896, gba:J421_2715, mhaz:BHR79_03895, nap:C3L23_00405, tjr:TherJR_1765, nap:C3L23_05350, pdc:CDIF630_00650, wsu:WS0414, awo:Awo_c18710, hahe:ENC22_03535, cpro:CPRO_18160, cpaf:C6V80_04745, pcay:FRD00_14370, lys:LBYS11_15145, aarg:Aargi30884_10810, tje:TJEJU_1010, lbo:LBWT_17840, aarg:Aargi30884_04310, absi:A9CBEGH2_07760, bcy:Bcer98_3449, cbol:CGC65_22710, dni:HX89_04425, absi:A9CBEGH2_22970, roc:HF520_02550, aarg:Aargi30884_08780, absi:A9CBEGH2_01210, absi:A9CBEGH2_09970, toq:HCG51_26940, micg:GJV80_20440, geq:CG018_04855, aarg:Aargi30884_11390, cbut:ATN24_07660, kst:KSMBR1_2007, aarg:Aargi30884_21950, aarg:Aargi30884_03900, absi:A9CBEGH2_08570, vat:B7L28_04205, pft:JBW_03042, dat:HRM2_10850, absi:A9CBEGH2_02940, psu:Psesu_2996, hpel:HZS54_06045, aarg:Aargi30884_26210, aarg:Aargi30884_26290, ols:Olsu_1422, absi:A9CBEGH2_20050, absi:A9CBEGH2_20690, aarg:Aargi30884_17620, absi:A9CBEGH2_15770, absi:A9CBEGH2_19940, absi:A9CBEGH2_15760, absi:A9CBEGH2_15790, aarg:Aargi30884_11290, absi:A9CBEGH2_19410, aarg:Aargi30884_08810, absi:A9CBEGH2_15700, tae:TepiRe1_0055, absi:A9CBEGH2_15690, aarg:Aargi30884_17880, absi:A9CBEGH2_19890, absi:A9CBEGH2_22290, aarg:Aargi30884_24350, mfol:DXT68_14260, ess:ATZ33_02735, aarg:Aargi30884_17630, sde:Sde_2497, kna:B0W47_00965, efe:EFER_1580, pmz:HMPREF0659_A5818, eak:EKH55_3306, med:MELS_1712, puf:UFO1_0700, aarg:Aargi30884_08850, meg:DKB62_01910, aeq:AEQU_1955, absi:A9CBEGH2_03210, gfe:Gferi_06120, aarg:Aargi30884_10040, absi:A9CBEGH2_11240, pmob:HG718_01310, ncb:C0V82_24725, abs:AZOBR_140268, bja:bll1475, mey:TM49_16780, amt:Amet_3492, nio:NITINOP_1277, brj:BKD03_09870, absi:A9CBEGH2_18600, absi:A9CBEGH2_04770, rpc:RPC_0660, pmy:Pmen_2705, mtem:GCE86_13070, aarg:Aargi30884_20240, taz:TREAZ_2577, nth:Nther_0884, fbt:D770_25305, lagg:B0E33_10030, mpar:F7D14_17230, rhj:HZY79_12550, bcef:BcrFT9_02548, dfc:DFI_08480, aarg:Aargi30884_09990, mbn:Mboo_1230, absi:A9CBEGH2_04360, absi:A9CBEGH2_02240, jpo:G7058_11125, lhg:JMUB5056_1365, mmw:Mmwyl1_0488, absi:A9CBEGH2_14990, absi:A9CBEGH2_09460, absi:A9CBEGH2_13720, noh:G5V57_16060, absi:A9CBEGH2_21850, hpaz:K756_11830